Clusters of the STRING functional association network
Organism: Triticum urartu
Each line gives the genes, then the name.

TRIUR3_09332, TRIUR3_20471, TRIUR3_23223, TRIUR3_08510, TRIUR3_15046 -> Mixed, incl. PROCT domain, and CD2 antigen cytoplasmic tail-binding protein 2/Lin1
TRIUR3_01855, TRIUR3_26497, TRIUR3_18247, TRIUR3_14477, TRIUR3_14354, TRIUR3_26367, TRIUR3_27031, TRIUR3_27152, TRIUR3_30901, TRIUR3_09388, TRIUR3_20181, TRIUR3_16469, TRIUR3_29127, TRIUR3_14053, T1LIZ0_TRIUA, T1M911_TRIUA -> Mixed, incl. Prp19 complex, and PRP38 family
TRIUR3_01855, TRIUR3_27031, TRIUR3_27152, TRIUR3_30901, TRIUR3_29127, T1LIZ0_TRIUA -> Prp19 complex, and Regulation of apoptotic process
TRIUR3_18247, TRIUR3_26367, TRIUR3_16469, TRIUR3_14053, T1M911_TRIUA -> Mixed, incl. U1-C, C2H2-type zinc finger, and Pre-mRNA-splicing factor 38-associated hydrophilic C-term
TRIUR3_30517, TRIUR3_09033, TRIUR3_16851, TRIUR3_19806, TRIUR3_31034, TRIUR3_20219, TRIUR3_18748, TRIUR3_14944, TRIUR3_34550, TRIUR3_15857, TRIUR3_01054, TRIUR3_18056, TRIUR3_29038, TRIUR3_02691, TRIUR3_32417, TRIUR3_24536, TRIUR3_34206, TRIUR3_31571, TRIUR3_17924, TRIUR3_01277, TRIUR3_26295, TRIUR3_14134, TRIUR3_17373, TRIUR3_33757, TRIUR3_01794, TRIUR3_25388, TRIUR3_21631, TRIUR3_09943, TRIUR3_17372, TRIUR3_07193, TRIUR3_23441, TRIUR3_28187, TRIUR3_31511, TRIUR3_10370, TRIUR3_06239, TRIUR3_12270, TRIUR3_00661, TRIUR3_00577, TRIUR3_03576, TRIUR3_21866, TRIUR3_23949, TRIUR3_19132, TRIUR3_25783, TRIUR3_17646, TRIUR3_14727, T1LD24_TRIUA, T1LQW7_TRIUA, T1M6F1_TRIUA, T1M6F2_TRIUA, T1M6W4_TRIUA, T1MK11_TRIUA, T1MWV8_TRIUA, T1NG46_TRIUA -> Prp19 complex, and mRNA Splicing - Major Pathway
TRIUR3_30517, TRIUR3_09033, TRIUR3_16851, TRIUR3_19806, TRIUR3_31034, TRIUR3_18748, TRIUR3_14944, TRIUR3_34550, TRIUR3_15857, TRIUR3_01054, TRIUR3_18056, TRIUR3_29038, TRIUR3_02691, TRIUR3_24536, TRIUR3_34206, TRIUR3_31571, TRIUR3_17924, TRIUR3_01277, TRIUR3_26295, TRIUR3_14134, TRIUR3_17373, TRIUR3_01794, TRIUR3_25388, TRIUR3_21631, TRIUR3_09943, TRIUR3_17372, TRIUR3_07193, TRIUR3_28187, TRIUR3_31511, TRIUR3_10370, TRIUR3_12270, TRIUR3_00661, TRIUR3_00577, TRIUR3_03576, TRIUR3_21866, TRIUR3_23949, TRIUR3_19132, TRIUR3_25783, TRIUR3_17646, TRIUR3_14727, T1LD24_TRIUA, T1LQW7_TRIUA, T1M6F1_TRIUA, T1M6F2_TRIUA, T1M6W4_TRIUA, T1MK11_TRIUA, T1MWV8_TRIUA, T1NG46_TRIUA -> Mixed, incl. Prp19 complex, and Spliceosomal conformational changes to generate catalytic conformation
TRIUR3_30517, TRIUR3_09033, TRIUR3_16851, TRIUR3_19806, TRIUR3_31034, TRIUR3_18748, TRIUR3_34550, TRIUR3_15857, TRIUR3_01054, TRIUR3_18056, TRIUR3_29038, TRIUR3_02691, TRIUR3_24536, TRIUR3_34206, TRIUR3_31571, TRIUR3_17924, TRIUR3_01277, TRIUR3_26295, TRIUR3_14134, TRIUR3_17373, TRIUR3_01794, TRIUR3_21631, TRIUR3_09943, TRIUR3_17372, TRIUR3_07193, TRIUR3_28187, TRIUR3_31511, TRIUR3_10370, TRIUR3_12270, TRIUR3_00661, TRIUR3_00577, TRIUR3_03576, TRIUR3_21866, TRIUR3_23949, TRIUR3_19132, TRIUR3_25783, TRIUR3_14727, T1LD24_TRIUA, T1LQW7_TRIUA, T1M6F1_TRIUA, T1M6W4_TRIUA, T1MK11_TRIUA, T1MWV8_TRIUA -> Mixed, incl. Prp19 complex, and Helicase associated domain (HA2)  Add an annotation
TRIUR3_30517, TRIUR3_09033, TRIUR3_16851, TRIUR3_19806, TRIUR3_31034, TRIUR3_18748, TRIUR3_15857, TRIUR3_01054, TRIUR3_29038, TRIUR3_02691, TRIUR3_24536, TRIUR3_34206, TRIUR3_31571, TRIUR3_17924, TRIUR3_01277, TRIUR3_26295, TRIUR3_14134, TRIUR3_17373, TRIUR3_01794, TRIUR3_21631, TRIUR3_09943, TRIUR3_17372, TRIUR3_07193, TRIUR3_28187, TRIUR3_10370, TRIUR3_00661, TRIUR3_00577, TRIUR3_03576, TRIUR3_21866, TRIUR3_19132, TRIUR3_25783, TRIUR3_14727, T1LD24_TRIUA, T1M6F1_TRIUA, T1M6W4_TRIUA, T1MK11_TRIUA, T1MWV8_TRIUA -> Mixed, incl. Prp19 complex, and Helicase associated domain (HA2)  Add an annotation
TRIUR3_30517, TRIUR3_09033, TRIUR3_19806, TRIUR3_31034, TRIUR3_18748, TRIUR3_02691, TRIUR3_31571, TRIUR3_01277, TRIUR3_26295, TRIUR3_14134, TRIUR3_17373, TRIUR3_21631, TRIUR3_17372, TRIUR3_07193, TRIUR3_28187, TRIUR3_00577, TRIUR3_03576, TRIUR3_19132, TRIUR3_25783, TRIUR3_14727, T1M6W4_TRIUA, T1MWV8_TRIUA -> Mixed, incl. Prp19 complex, and SKIP/SNW domain
TRIUR3_09033, TRIUR3_18748, TRIUR3_31571, TRIUR3_01277, TRIUR3_26295, TRIUR3_14134, TRIUR3_17373, TRIUR3_21631, TRIUR3_07193, TRIUR3_03576, TRIUR3_19132, TRIUR3_25783, TRIUR3_14727, T1M6W4_TRIUA, T1MWV8_TRIUA -> Prp19 complex, and SKIP/SNW domain
TRIUR3_18748, TRIUR3_26295, TRIUR3_14134, TRIUR3_21631, T1M6W4_TRIUA -> U2-type catalytic step 2 spliceosome, and SKIP/SNW domain
TRIUR3_09033, TRIUR3_31571, TRIUR3_01277, TRIUR3_07193, TRIUR3_03576, TRIUR3_25783, TRIUR3_14727 -> Prp19 complex, and mRNA splicing factor Cwf21 domain
TRIUR3_30517, TRIUR3_19806, TRIUR3_31034, TRIUR3_02691, TRIUR3_28187, TRIUR3_00577 -> Mixed, incl. Pre-mRNA-splicing factor Syf1-like, and Cwf19-like protein
TRIUR3_34256, TRIUR3_04380, TRIUR3_02560, TRIUR3_13071, TRIUR3_34354, TRIUR3_33379, TRIUR3_14506, T1L7D1_TRIUA, T1LGV3_TRIUA, T1MLW2_TRIUA -> Mixed, incl. Glycosyltransferase 2-like, and Receptor-like protein kinase FERONIA-like
TRIUR3_16851, TRIUR3_15857, TRIUR3_01054, TRIUR3_29038, TRIUR3_24536, TRIUR3_34206, TRIUR3_17924, TRIUR3_01794, TRIUR3_09943, TRIUR3_10370, TRIUR3_00661, TRIUR3_21866, T1LD24_TRIUA, T1M6F1_TRIUA, T1MK11_TRIUA -> Mixed, incl. Spliceosomal conformational changes to generate catalytic conformation, and Helicase associated domain (HA2)  Add an annotation
TRIUR3_15857, TRIUR3_01054, TRIUR3_29038, TRIUR3_24536, TRIUR3_17924, TRIUR3_01794, TRIUR3_09943, TRIUR3_10370, TRIUR3_00661, TRIUR3_21866 -> Mixed, incl. Prp18, and mRNA splicing factor SYF2
TRIUR3_15857, TRIUR3_24536, TRIUR3_17924, TRIUR3_10370, TRIUR3_00661 -> Mixed, incl. CBF1-interacting co-repressor CIR, N-terminal domain, and Middle domain of eukaryotic initiation factor 4G (eIF4G)
TRIUR3_04380, TRIUR3_02560, TRIUR3_33379, T1L7D1_TRIUA, T1MLW2_TRIUA -> Mixed, incl. Leucine Rich repeats (2 copies), and C1-like domain superfamily
TRIUR3_14944, TRIUR3_25388, TRIUR3_17646, T1M6F2_TRIUA, T1NG46_TRIUA -> Mixed, incl. Splicing factor Yju2, and Cytochrome c oxidase biogenesis protein Cmc1-like
TRIUR3_20219, TRIUR3_32417, TRIUR3_33757, TRIUR3_23441, TRIUR3_06239 -> Mixed, incl. PWI, domain in splicing factors, and Cyclophilin-type peptidyl-prolyl cis-trans isomerase, cyclophilin A-like
TRIUR3_28420, TRIUR3_23106, TRIUR3_32909, TRIUR3_25025, TRIUR3_15048 -> Mixed, incl. SKIP/SNW domain, and Isy1-like splicing family
TRIUR3_14474, TRIUR3_20828, TRIUR3_16274, TRIUR3_20199, TRIUR3_15773, TRIUR3_25741 -> DNA/RNA helicase, ATP-dependent, DEAH-box type, conserved site, and STING mediated induction of host immune responses
TRIUR3_34256, TRIUR3_13071, TRIUR3_34354, TRIUR3_14506, T1LGV3_TRIUA -> Mixed, incl. Receptor-like protein kinase FERONIA-like, and Glycosyltransferase 2-like
TRIUR3_08326, TRIUR3_08891, TRIUR3_31620, TRIUR3_20747, TRIUR3_23156, TRIUR3_03577, TRIUR3_03601, TRIUR3_05198, TRIUR3_23378, T1MP21_TRIUA -> Mixed, incl. Helicase-associated domain, and GCF, C-terminal
TRIUR3_08891, TRIUR3_23156, TRIUR3_03577, TRIUR3_23378, T1MP21_TRIUA -> Mixed, incl. PRKR-interacting protein 1, and Nucleolar chromatin
TRIUR3_08326, TRIUR3_31620, TRIUR3_20747, TRIUR3_03601, TRIUR3_05198 -> Helicase-associated domain
TRIUR3_18096, TRIUR3_18095, TRIUR3_23498, TRIUR3_22560, TRIUR3_14726, TRIUR3_21069 -> Mixed, incl. Ist3-like, RNA recognition motif, and Cyclophilin-type peptidyl-prolyl cis-trans isomerase, cyclophilin A-like
TRIUR3_04313, TRIUR3_16547, TRIUR3_31339, TRIUR3_35430, TRIUR3_11647, TRIUR3_01589, TRIUR3_29348, TRIUR3_09233, TRIUR3_25759, TRIUR3_25127, TRIUR3_24587, TRIUR3_20038, TRIUR3_25682, TRIUR3_04756, TRIUR3_07245, TRIUR3_26611, TRIUR3_30079, TRIUR3_07966, TRIUR3_10802, TRIUR3_07466, TRIUR3_24922, TRIUR3_10124, TRIUR3_22054, TRIUR3_16864, TRIUR3_13427, TRIUR3_27276, TRIUR3_31781, TRIUR3_11828, TRIUR3_25491, TRIUR3_28067, TRIUR3_20875, TRIUR3_22640, TRIUR3_22435, TRIUR3_09660, TRIUR3_05463, TRIUR3_30659, TRIUR3_01093, TRIUR3_33314, TRIUR3_24409, TRIUR3_20153, TRIUR3_20889, TRIUR3_31239, TRIUR3_25361, TRIUR3_13118, TRIUR3_05742, TRIUR3_02846, T1LMF9_TRIUA, T1M114_TRIUA, T1MJ58_TRIUA, T1NKH3_TRIUA -> Mixed, incl. mRNA export from nucleus, and ISG15 antiviral mechanism
TRIUR3_31339, TRIUR3_35430, TRIUR3_11647, TRIUR3_09233, TRIUR3_25759, TRIUR3_24587, TRIUR3_20038, TRIUR3_07245, TRIUR3_26611, TRIUR3_30079, TRIUR3_10802, TRIUR3_24922, TRIUR3_10124, TRIUR3_22054, TRIUR3_13427, TRIUR3_31781, TRIUR3_25491, TRIUR3_28067, TRIUR3_20875, TRIUR3_22640, TRIUR3_20153, TRIUR3_13118, TRIUR3_02846, T1LMF9_TRIUA, T1M114_TRIUA, T1NKH3_TRIUA -> mRNA export from nucleus, and Nuclear cap binding complex
TRIUR3_31339, TRIUR3_35430, TRIUR3_11647, TRIUR3_09233, TRIUR3_24587, TRIUR3_07245, TRIUR3_26611, TRIUR3_30079, TRIUR3_10802, TRIUR3_24922, TRIUR3_10124, TRIUR3_22054, TRIUR3_13427, TRIUR3_31781, TRIUR3_28067, TRIUR3_20875, TRIUR3_22640, T1LMF9_TRIUA, T1NKH3_TRIUA -> Mixed, incl. Transcription export complex, and C-terminal duplication domain of Friend of PRMT1
TRIUR3_31339, TRIUR3_35430, TRIUR3_09233, TRIUR3_07245, TRIUR3_26611, TRIUR3_30079, TRIUR3_10802, TRIUR3_24922, TRIUR3_10124, TRIUR3_13427, TRIUR3_31781, TRIUR3_28067, TRIUR3_20875, T1NKH3_TRIUA -> Transcription export complex, and C-terminal duplication domain of Friend of PRMT1
TRIUR3_09233, TRIUR3_07245, TRIUR3_26611, TRIUR3_24922, TRIUR3_13427 -> Transcription export complex
TRIUR3_31339, TRIUR3_35430, TRIUR3_10124, TRIUR3_31781, T1NKH3_TRIUA -> C-terminal duplication domain of Friend of PRMT1, and THO complex subunit 2
TRIUR3_04313, TRIUR3_16547, TRIUR3_01589, TRIUR3_29348, TRIUR3_25127, TRIUR3_25682, TRIUR3_04756, TRIUR3_07966, TRIUR3_07466, TRIUR3_16864, TRIUR3_27276, TRIUR3_09660, TRIUR3_05463, TRIUR3_30659, TRIUR3_01093, TRIUR3_33314, TRIUR3_24409, TRIUR3_20889, TRIUR3_31239, TRIUR3_25361, TRIUR3_05742, T1MJ58_TRIUA -> Mixed, incl. ISG15 antiviral mechanism, and Exon-exon junction complex
TRIUR3_25682, TRIUR3_04756, TRIUR3_07466, TRIUR3_16864, TRIUR3_09660, TRIUR3_05463, TRIUR3_20889, TRIUR3_31239, TRIUR3_25361, TRIUR3_05742, T1MJ58_TRIUA -> Mixed, incl. Acinus, RNA recognition motif, and ISG15 antiviral mechanism
TRIUR3_25682, TRIUR3_07466, TRIUR3_25361, TRIUR3_05742, T1MJ58_TRIUA -> Exon-exon junction complex, and Chromatin target of PRMT1 protein, C-terminal
TRIUR3_04756, TRIUR3_16864, TRIUR3_09660, TRIUR3_05463, TRIUR3_20889 -> Acinus, RNA recognition motif, and HDACs deacetylate histones
TRIUR3_24809, TRIUR3_11581, TRIUR3_20334, TRIUR3_11318, TRIUR3_05376, TRIUR3_12710, TRIUR3_03279, TRIUR3_32525, TRIUR3_20489, TRIUR3_18693, TRIUR3_02732, TRIUR3_04879, TRIUR3_18929, TRIUR3_20976, T1L7G4_TRIUA, T1LBJ3_TRIUA, T1LF75_TRIUA, T1LM09_TRIUA, T1LSX1_TRIUA, T1NEZ3_TRIUA, T1NH35_TRIUA -> Mostly uncharacterized, incl. S-receptor-like serine/threonine-protein kinase, and mRNA base-pairing post-transcriptional repressor activity
TRIUR3_24809, TRIUR3_20334, TRIUR3_11318, TRIUR3_05376, TRIUR3_32525, TRIUR3_20489, TRIUR3_18693, TRIUR3_02732, TRIUR3_04879, TRIUR3_18929, T1L7G4_TRIUA, T1LBJ3_TRIUA, T1LF75_TRIUA, T1LM09_TRIUA, T1NEZ3_TRIUA, T1NH35_TRIUA -> Mixed, incl. S-receptor-like serine/threonine-protein kinase, and High mobility group protein HMGA
TRIUR3_29348, TRIUR3_25127, TRIUR3_27276, TRIUR3_30659, TRIUR3_01093 -> Long-day photoperiodism, and RNA-binding motif protein 8
